A KEGG organism pathway
Organism: Falco rusticolus (gyrfalcon) (Eukaryotes > Animals > Birds > Falconiformes)
The steps and any description are KEGG's general ones. This genome's genes are matched to them by orthology.
Only part of this genome's gene assignments is listed here.

Reaction sequence 1
Step 1: L-Lysine => N6-(L-1,3-Dicarboxypropyl)-L-lysine. N6-(L-1,3-Dicarboxypropyl)-L-lysine + NADP+ + H2O <=> L-Lysine + 2-Oxoglutarate + NADPH + H+ (R00716, EC 1.5.1.8). Catalysed by alpha-aminoadipic semialdehyde synthase: AASS (119149426).
Step 2: N6-(L-1,3-Dicarboxypropyl)-L-lysine <=> L-2-Aminoadipate 6-semialdehyde. N6-(L-1,3-Dicarboxypropyl)-L-lysine + NAD+ + H2O <=> L-Glutamate + L-2-Aminoadipate 6-semialdehyde + NADH + H+ (R02313, EC 1.5.1.9). Catalysed by alpha-aminoadipic semialdehyde synthase: AASS.
Step 3: L-2-Aminoadipate 6-semialdehyde => L-2-Aminoadipate. L-2-Aminoadipate 6-semialdehyde + NAD+ + H2O <=> L-2-Aminoadipate + NADH + H+ (R03102, EC 1.2.1.31). Catalysed by aldehyde dehydrogenase family 7 member A1: ALDH7A1 (119141244). Alternatively: L-2-Aminoadipate 6-semialdehyde + NADP+ + H2O <=> L-2-Aminoadipate + NADPH + H+ (R03103, EC 1.2.1.31). Catalysed by aldehyde dehydrogenase family 7 member A1: ALDH7A1.
Step 4: L-2-Aminoadipate <=> 2-Oxoadipate. L-2-Aminoadipate + 2-Oxoglutarate <=> 2-Oxoadipate + L-Glutamate (R01939, EC 2.6.1.39). Catalysed by kynurenine/2-aminoadipate aminotransferase: AADAT (119148947).
Step 5: 2-Oxoadipate + Enzyme N6-(lipoyl)lysine => [Dihydrolipoyllysine-residue succinyltransferase] S-glutaryldihydrolipoyllysine. 2-Oxoadipate + Enzyme N6-(lipoyl)lysine <=> [Dihydrolipoyllysine-residue succinyltransferase] S-glutaryldihydrolipoyllysine + CO2 (R01940, EC 1.2.4.-). Catalysed by 2-oxoadipate dehydrogenase E1 component: DHTKD1 (119148215). Alternatively: 2-Oxoadipate + Thiamin diphosphate <=> 4-Carboxy-1-hydroxybutyryl-ThPP + CO2 (R13166, EC 1.2.4.-). Catalysed by 2-oxoadipate dehydrogenase E1 component: DHTKD1. Then: 4-Carboxy-1-hydroxybutyryl-ThPP + Enzyme N6-(lipoyl)lysine <=> [Dihydrolipoyllysine-residue succinyltransferase] S-glutaryldihydrolipoyllysine + Thiamin diphosphate (R13167, EC 1.2.4.-). Catalysed by 2-oxoadipate dehydrogenase E1 component: DHTKD1.
Step 6: [Dihydrolipoyllysine-residue succinyltransferase] S-glutaryldihydrolipoyllysine => Glutaryl-CoA. Glutaryl-CoA + Enzyme N6-(dihydrolipoyl)lysine <=> CoA + [Dihydrolipoyllysine-residue succinyltransferase] S-glutaryldihydrolipoyllysine (R02571, EC 2.3.1.61). Catalysed by 2-oxoglutarate dehydrogenase E2 component (dihydrolipoamide succinyltransferase): DLST (119151078).
Alternative to steps 5-6: 2-Oxoadipate => Glutaryl-CoA. 2-Oxoadipate + CoA + NAD+ <=> Glutaryl-CoA + CO2 + NADH + H+ (R01933, EC 1.2.1.-). Catalysed by dihydrolipoyl dehydrogenase: DLD (119149375); 2-oxoglutarate dehydrogenase E2 component (dihydrolipoamide succinyltransferase): DLST; 2-oxoadipate dehydrogenase E1 component: DHTKD1.
Step 7: New starting compound: Enzyme N6-(dihydrolipoyl)lysine => Enzyme N6-(lipoyl)lysine. Enzyme N6-(dihydrolipoyl)lysine + NAD+ <=> Enzyme N6-(lipoyl)lysine + NADH + H+ (R07618, EC 1.8.1.4). Catalysed by dihydrolipoyl dehydrogenase: DLD.
Step 8: From the product of step 6: Glutaryl-CoA => Crotonoyl-CoA. Glutaryl-CoA + Electron-transferring flavoprotein <=> Crotonoyl-CoA + Reduced electron-transferring flavoprotein + CO2 (R02488, EC 1.3.8.6). Catalysed by glutaryl-CoA dehydrogenase: GCDH (119156756).
Step 9: Crotonoyl-CoA => (S)-3-Hydroxybutanoyl-CoA. (S)-3-Hydroxybutanoyl-CoA <=> Crotonoyl-CoA + H2O (R03026, EC 4.2.1.17). Catalysed by enoyl-CoA hydratase: ECHS1 (119153218); enoyl-CoA hydratase / 3-hydroxyacyl-CoA dehydrogenase / 3,2-trans-enoyl-CoA isomerase: EHHADH (119157033); enoyl-CoA hydratase / long-chain 3-hydroxyacyl-CoA dehydrogenase: HADHA (119149518).
Step 10: (S)-3-Hydroxybutanoyl-CoA <=> Acetoacetyl-CoA. (S)-3-Hydroxybutanoyl-CoA + NAD+ <=> Acetoacetyl-CoA + NADH + H+ (R01975, EC 1.1.1.35). Catalysed by 3-hydroxyacyl-CoA dehydrogenase: HADH (119144900); enoyl-CoA hydratase / 3-hydroxyacyl-CoA dehydrogenase / 3,2-trans-enoyl-CoA isomerase: EHHADH.

Further reactions
L-Pipecolate => (S)-2,3,4,5-Tetrahydropyridine-2-carboxylate. L-Pipecolate + Oxygen <=> (S)-2,3,4,5-Tetrahydropyridine-2-carboxylate + Hydrogen peroxide (R02204, EC 1.5.3.7). Catalysed by sarcosine oxidase / L-pipecolate oxidase: PIPOX (119141313).
Protein lysine => Procollagen 5-hydroxy-L-lysine. Protein lysine + 2-Oxoglutarate + Oxygen <=> Procollagen 5-hydroxy-L-lysine + Succinate + CO2 (R03376, EC 1.14.11.4). Catalysed by procollagen-lysine,2-oxoglutarate 5-dioxygenase 2: PLOD2 (119156937).
Procollagen 5-hydroxy-L-lysine => 5-(D-Galactosyloxy)-L-lysine-procollagen. UDP-alpha-D-galactose + Procollagen 5-hydroxy-L-lysine <=> UDP + 5-(D-Galactosyloxy)-L-lysine-procollagen (R03380, EC 2.4.1.50). Catalysed by collagen beta-1,O-galactosyltransferase: COLGALT2 (119155225).
Protein lysine => Protein N6-methyl-L-lysine. Protein lysine + S-Adenosyl-L-methionine <=> Protein N6-methyl-L-lysine + S-Adenosyl-L-homocysteine (R03875, EC 2.1.1.354, 2.1.1.355, 2.1.1.356, 2.1.1.357, 2.1.1.360, 2.1.1.364, 2.1.1.367). Catalysed by [histone H3]-lysine9 N-methyltransferase (ecotropic virus integration site 1 protein): MECOM (119156917); [histone H3]-lysine4 N-trimethyltransferase ASH1L: ASH1L (119139972); [histone H3]-lysine4 N-trimethyltransferase MLL1: KMT2A (119158275); [histone H3]-lysine4 N-trimethyltransferase MLL5: KMT2E (119147970); [histone H3]-lysine4 N-trimethyltransferase SETD1: SETD1B (119142477); [histone H3]-lysine36 N-dimethyltransferase NSD2: NSD2 (119147490); [histone H3]-lysine4/36 N-trimethyltransferase SMYD: SMYD3 (119150268); [histone H3]-lysine79 N-trimethyltransferase: DOT1L (119146542); [histone H3]-lysine27 N-trimethyltransferase EZH2: EZH2 (119147480); [histone H3]-lysine4 N-methyltransferase: SETD7 (119152335); [histone H3]-lysine9 N-trimethyltransferase PRDM2: PRDM2 (119144059); [histone H3]-lysine36 N-dimethyltransferase SETMAR: 119147382; [histone H3]-lysine36 N-dimethyltransferase NSD1: NSD1 (119152227); [histone H3]-lysine27 N-trimethyltransferase EZH1: EZH1 (119158909); [histone H3]-lysine9 N-methyltransferase: PRDM16 (119144549).
Protein N6-methyl-L-lysine => Protein N6,N6-dimethyl-L-lysine. S-Adenosyl-L-methionine + Protein N6-methyl-L-lysine <=> S-Adenosyl-L-homocysteine + Protein N6,N6-dimethyl-L-lysine (R04866, EC 2.1.1.354, 2.1.1.355, 2.1.1.356, 2.1.1.357, 2.1.1.360). Catalysed by [histone H3]-lysine4 N-trimethyltransferase ASH1L: ASH1L; [histone H3]-lysine4 N-trimethyltransferase MLL1: KMT2A; [histone H3]-lysine4 N-trimethyltransferase MLL5: KMT2E; [histone H3]-lysine4 N-trimethyltransferase SETD1: SETD1B; [histone H3]-lysine36 N-dimethyltransferase NSD2: NSD2; [histone H3]-lysine4/36 N-trimethyltransferase SMYD: SMYD3; [histone H3]-lysine79 N-trimethyltransferase: DOT1L; [histone H3]-lysine27 N-trimethyltransferase EZH2: EZH2; [histone H3]-lysine9 N-trimethyltransferase PRDM2: PRDM2; [histone H3]-lysine36 N-dimethyltransferase SETMAR: 119147382; [histone H3]-lysine36 N-dimethyltransferase NSD1: NSD1; [histone H3]-lysine27 N-trimethyltransferase EZH1: EZH1.
Protein N6,N6-dimethyl-L-lysine => Protein N6,N6,N6-trimethyl-L-lysine. S-Adenosyl-L-methionine + Protein N6,N6-dimethyl-L-lysine <=> S-Adenosyl-L-homocysteine + Protein N6,N6,N6-trimethyl-L-lysine (R04867, EC 2.1.1.354, 2.1.1.355, 2.1.1.356, 2.1.1.360). Catalysed by [histone H3]-lysine4 N-trimethyltransferase ASH1L: ASH1L; [histone H3]-lysine4 N-trimethyltransferase MLL1: KMT2A; [histone H3]-lysine4 N-trimethyltransferase MLL5: KMT2E; [histone H3]-lysine4 N-trimethyltransferase SETD1: SETD1B; [histone H3]-lysine36 N-dimethyltransferase NSD2: NSD2; [histone H3]-lysine4/36 N-trimethyltransferase SMYD: SMYD3; [histone H3]-lysine79 N-trimethyltransferase: DOT1L; [histone H3]-lysine27 N-trimethyltransferase EZH2: EZH2; [histone H3]-lysine9 N-trimethyltransferase PRDM2: PRDM2; [histone H3]-lysine36 N-dimethyltransferase NSD1: NSD1; [histone H3]-lysine27 N-trimethyltransferase EZH1: EZH1.
N6,N6,N6-Trimethyl-L-lysine => (3S)-3-Hydroxy-N6,N6,N6-trimethyl-L-lysine. N6,N6,N6-Trimethyl-L-lysine + 2-Oxoglutarate + Oxygen <=> (3S)-3-Hydroxy-N6,N6,N6-trimethyl-L-lysine + Succinate + CO2 (R03451, EC 1.14.11.8). Catalysed by trimethyllysine dioxygenase: TMLHE (119157165).
4-Trimethylammoniobutanal => 4-Trimethylammoniobutanoate. 4-Trimethylammoniobutanal + NAD+ + H2O <=> 4-Trimethylammoniobutanoate + NADH + H+ (R03283, EC 1.2.1.3, 1.2.1.47). Catalysed by aldehyde dehydrogenase family 9 member A1: ALDH9A1 (119155561); aldehyde dehydrogenase family 7 member A1: ALDH7A1.

This pathway is Lysine degradation - Falco rusticolus (gyrfalcon).
KEGG pathway frs00310
Class: Metabolism > Amino acid metabolism

Modules complete in this genome
Lysine degradation, lysine => saccharopine => acetoacetyl-CoA (M00032)
